Organism: Pseudomonas segetis. Proteins placed by automatic annotation (unreviewed entries).

Sub-pathway: phenylpyruvate from prephenate
Step 1 of 1: prephenate dehydratase (EC 4.2.1.51); chorismate mutase (EC 5.4.99.5). Genes: SAMN05216255_0899 (A0A239A6A4)
  prephenate + H(+) = 3-phenylpyruvate + CO2 + H2O [RHEA:21648]
  chorismate = prephenate [RHEA:13897]

Pathway: L-phenylalanine biosynthesis (amino-acid biosynthesis) in Pseudomonas segetis.
